Organism: Coffea canephora
Source: MapMan bin assignment (PLAZA 5.0)

Genes assigned to this bin (2):
- Cc00_g02540
- Cc02_g03110

MapMan bin: Cellular respiration > oxidative phosphorylation > NADH dehydrogenase complex > non-core modules > component NDUFC1
Identifier: 2.4.1.4.6
Parent bin: Cellular respiration > oxidative phosphorylation > NADH dehydrogenase complex > non-core modules
